# Vesicle trafficking > ER export trafficking > protein cargo receptor activities > P24 GPI-anchor protein cargo receptor complex

Organism: Triticum turgidum
Source: MapMan bin assignment (PLAZA 5.0)

Vesicle trafficking > ER export trafficking > protein cargo receptor activities > P24 GPI-anchor protein cargo receptor complex > component p24-beta (5):
TRITD2Av1G292030, TRITD5Av1G168420, TRITD5Bv1G160570, TRITD5Bv1G197450, TRITD7Av1G104600

Vesicle trafficking > ER export trafficking > protein cargo receptor activities > P24 GPI-anchor protein cargo receptor complex > component p24-delta (7):
TRITD7Bv1G029640, TRITD6Av1G198690, TRITD2Bv1G059810, TRITD6Bv1G193270, TRITD7Av1G054250, TRITD2Av1G046130, TRITD5Bv1G137120

Identifier: 22.1.2.1
Parent bin: Vesicle trafficking > ER export trafficking > protein cargo receptor activities
Child terms with annotated genes: Vesicle trafficking > ER export trafficking > protein cargo receptor activities > P24 GPI-anchor protein cargo receptor complex > component p24-beta (5); Vesicle trafficking > ER export trafficking > protein cargo receptor activities > P24 GPI-anchor protein cargo receptor complex > component p24-delta (7)
